Organism: Lampropedia cohaerens. Proteins placed by automatic annotation (unreviewed entries).

Member: apolipoprotein N-acyltransferase (EC 2.3.1.269). Genes: lnt (AAV94_03725, A0A0U1Q1S6)
  N-terminal S-1,2-diacyl-sn-glyceryl-L-cysteinyl-[lipoprotein] + a glycerophospholipid = N-acyl-S-1,2-diacyl-sn-glyceryl-L-cysteinyl-[lipoprotein] + a 2-acyl-sn-glycero-3-phospholipid + H(+) [RHEA:48228]

Pathway: lipoprotein biosynthesis (N-acyl transfer) (protein modification) in Lampropedia cohaerens.
